IRAK2: predicted functional interactions
Reactome functional interaction network. Organism: Homo sapiens.

IRAK2 has a predicted functional interaction (classifier score) with IRAK3 (0.98).